Streptococcus dysgalactiae subsp. equisimilis MGCS36090

Carbohydrate-active enzymes of this genome, by CAZy family (locus or protein name [GenBank protein]).
Taxonomy ID: 119602
Lineage: cellular organisms; Bacteria; Bacillati; Bacillota; Bacilli; Lactobacillales; Streptococcaceae; Streptococcus; Streptococcus dysgalactiae group; Streptococcus dysgalactiae
Glycoside Hydrolases (GH) in 32 proteins; GlycosylTransferases (GT) in 16 proteins; Polysaccharide Lyases (PL) in 2 proteins; Carbohydrate Esterases (CE) in 2 proteins; Carbohydrate-Binding Modules (CBM) in 8 proteins

GH1 (3): ABVA20_07955 [XHV39483.1]; ABVA20_03155 [XHV40507.1]; ABVA20_06640 [XHV39231.1]
GH2 (2): ABVA20_07035 (UidA) [XHV39305.1]; ABVA20_07905 [XHV39473.1]
GH3 (1): ABVA20_07000 [XHV39298.1]
GH13 (5): ABVA20_01310 (DexB) [XHV40180.1]; ABVA20_02975 [XHV40474.1]; ABVA20_09115 [XHV39690.1]; ABVA20_10240 (TreC) [XHV39897.1]; ABVA20_01830 [XHV40269.1]
GH23 (1): ABVA20_04980 [XHV40850.1]
GH25 (1): ABVA20_03325 [XHV40541.1]
GH32 (1): ABVA20_08980 [XHV39663.1]
GH35 (1): ABVA20_03625 [XHV40596.1]
GH38 (1): ABVA20_07975 [XHV39487.1]
GH73 (3): ABVA20_04290 [XHV40723.1]; ABVA20_04295 [XHV40724.1]; ABVA20_08775 [XHV39626.1]
GH77 (1): ABVA20_06500 (MalQ) [XHV39205.1]
GH84 (1): ABVA20_07960 [XHV39484.1]
GH88 (1): ABVA20_03475 [XHV40568.1]
GH92 (1): ABVA20_07945 [XHV39481.1]
GH125 (1): ABVA20_07970 [XHV39486.1]
GHnc (4): ABVA20_08940 [XHV39655.1]; ABVA20_01575 [XHV40230.1]; ABVA20_05075 [XHV40867.1]; ABVA20_10635 [XHV39968.1]
GT2 (4): ABVA20_04015 [XHV40668.1]; ABVA20_03990 [XHV40663.1]; ABVA20_04005 [XHV40666.1]; ABVA20_02945 [XHV40469.1]
GT4 (4): ABVA20_02985 [XHV40476.1]; ABVA20_03985 (Cps2T) [XHV40662.1]; ABVA20_04030 [XHV40671.1]; ABVA20_02980 [XHV40475.1]
GT5 (1): ABVA20_03830 (GlgA) [XHV40634.1]
GT28 (1): ABVA20_07550 [XHV39407.1]
GT35 (1): ABVA20_06495 (GlgP) [XHV39204.1]
GT51 (3): ABVA20_00765 (Pbp1B) [XHV40082.1]; ABVA20_08255 (Pbp1A) [XHV39528.1]; ABVA20_10090 (Pbp2A) [XHV39870.1]
GT119 (2): ABVA20_03360 [XHV40548.1]; ABVA20_03710 [XHV40611.1]
PL12 (1): ABVA20_03455 [XHV40564.1]
CE4 (1): ABVA20_07105 [XHV39319.1]
CE9 (1): ABVA20_08425 (NagA) [XHV39561.1]
CBM34+GH13 (1): ABVA20_06550 [XHV39215.1]
CBM41+CBM41+CBM48+GH13 (1): ABVA20_01315 [XHV40181.1]
CBM41+CBM48+GH13 (1): ABVA20_03810 (PulA) [XHV40973.1]
CBM48+GH13 (1): ABVA20_03815 (GlgB) [XHV40631.1]
CBM50 (1): ABVA20_02715 [XHV40432.1]
CBM70+PL8 (1): ABVA20_03505 [XHV40574.1]